Cellular respiration > oxidative phosphorylation > cytochrome c reductase complex > Rieske iron-sulphur component UCR1
Panicum hallii, MapMan bin assignment (PLAZA 5.0)

Identifier: 2.4.3.4
Parent bin: Cellular respiration > oxidative phosphorylation > cytochrome c reductase complex

Genes assigned to this bin (2):
- Pahal.1G246900
- Pahal.7G131400
